S-adenosylmethioninamine biosynthesis in Dromaius novaehollandiae

Class: Amine and polyamine biosynthesis. Proteins placed by automatic annotation (unreviewed entries).

Sub-pathway: S-adenosylmethioninamine from S-adenosyl-L-methionine
Step 1 of 1: adenosylmethionine decarboxylase (EC 4.1.1.50). Genes: AMD1 (A0A7K9ATT0)
  S-adenosyl-L-methionine + H(+) = S-adenosyl 3-(methylsulfanyl)propylamine + CO2 [RHEA:15981]
